1,2-propanediol degradation in Oceanobacillus halophilus

Class: Polyol metabolism. Proteins placed by automatic annotation (unreviewed entries).

Member: phosphate propanoyltransferase (EC 2.3.1.222). Genes: pduL (D8M06_17885, A0A494ZTH1)
  propanoyl-CoA + phosphate = propanoyl phosphate + CoA [RHEA:28046]
